One subsystem of EMBL GEMs Albidovulum xiamenense CGMCC 1 10789, a genome-scale metabolic model of Albidovulum xiamenense CGMCC 1 10789: 49 reactions and 36 genes.
The model file names no subsystems; reactions are grouped by the subsystem or pathway that their identifiers have in BiGG, VMH, KEGG or MetaCyc, so a group may be only a fragment of its pathway.

reaction | equation | compartment | EC | gene rule | PMID
2 Phosphoglycolate transport inout via proton symport | H+ [extracellular space] + 2-Phosphoglycolate [extracellular space] ⇌ 2-Phosphoglycolate [cytosol] + H+ [cytosol] | several | - | - | -
3  AMP transport inout via proton symport | 3'-AMP [extracellular space] + H+ [extracellular space] ⇌ H+ [cytosol] + 3'-AMP [cytosol] | several | - | - | -
3  CMP transport in via proton symport | 3'-cmp [extracellular space] + H+ [extracellular space] ⇌ H+ [cytosol] + 3'-cmp [cytosol] | several | - | - | -
Guanosine 3  phsophate transport inout via proton symport | 3'-GMP [extracellular space] + H+ [extracellular space] ⇌ H+ [cytosol] + 3'-GMP [cytosol] | several | - | - | -
3  UMP transport in via proton symport | 3'-UMP [extracellular space] + H+ [extracellular space] ⇌ H+ [cytosol] + 3'-UMP [cytosol] | several | - | - | -
L-arabinose transport via proton symport | L-Arabinose [extracellular space] + H+ [extracellular space] ⇌ L-Arabinose [cytosol] + H+ [cytosol] | several | - | - | -
L asparagine reversible transport via proton symport | L-Asparagine [extracellular space] + H+ [extracellular space] ⇌ L-Asparagine [cytosol] + H+ [cytosol] | several | - | - | -
Calcium efflux  via ABC system | ATP [cytosol] + Calcium [cytosol] + H2O [cytosol] → ADP [cytosol] + H+ [cytosol] + Phosphate [cytosol] + Calcium [extracellular space] | several | 3.6.3, 3.6.3.8 | WP_092500765.1 | -
Cadminum transport out via antiport | Cadmium [cytosol] + H+ [extracellular space] + Potassium [extracellular space] → H+ [cytosol] + Potassium [cytosol] + Cadmium [extracellular space] | several | - | - | -
Choline sulfate transport in via ABC system | ATP [cytosol] + H2O [cytosol] + Choline sulfate [extracellular space] → ADP [cytosol] + H+ [cytosol] + Phosphate [cytosol] + Choline sulfate [cytosol] | several | - | - | -
Citrate transport in via Ni complex | Citrate [extracellular space] + H+ [extracellular space] + Nickel [extracellular space] → Citrate [cytosol] + H+ [cytosol] + Nickel [cytosol] | several | - | - | -
Copper export via ATPase | ATP [cytosol] + Cu2+ [cytosol] + H2O [cytosol] → ADP [cytosol] + H+ [cytosol] + Phosphate [cytosol] + Cu2+ [extracellular space] | several | 3.6.3.4 | WP_092498342.1 | -
Diacetyl transport out via proton antiport | H+ [extracellular space] + Diacetyl [cytosol] → H+ [cytosol] + Diacetyl [extracellular space] | several | - | - | -
Dodecanoate transport via proton symport | Dodecanoate (n-C12:0) [periplasm] + H+ [periplasm] → Dodecanoate (n-C12:0) [cytosol] + H+ [cytosol] | several | - | WP_092500513.1 | -
Dextrin transport in via proton symport | H+ [extracellular space] + Dextrin [extracellular space] → H+ [cytosol] + Dextrin [cytosol] | several | - | - | -
D-serine transport via proton symport | H+ [extracellular space] + D-Serine [extracellular space] ⇌ H+ [cytosol] + D-Serine [cytosol] | several | - | - | -
1-deoxy-d-xyluose transport | 1-deoxy-D-xylulose [extracellular space] ⇌ 1-deoxy-D-xylulose [periplasm] | several | - | - | -
Iron (II) transport via ABC system | ATP [cytosol] + H2O [cytosol] + Fe2+ [extracellular space] → ADP [cytosol] + Fe2+ [cytosol] + H+ [cytosol] + Phosphate [cytosol] | several | - | WP_092500905.1 | -
D-fructose transport via PEP:Pyr PTS | Phosphoenolpyruvate [cytosol] + D-Fructose [extracellular space] → D-Fructose 1-phosphate [cytosol] + Pyruvate [cytosol] | several | - | WP_092500289.1 | -
D-galactonate transport via proton symport, reversible | D-Galactonate [extracellular space] + H+ [extracellular space] ⇌ D-Galactonate [cytosol] + H+ [cytosol] | several | - | - | -
Galactarate transport in via proton symport | H+ [extracellular space] + D Galactarate [extracellular space] → H+ [cytosol] + D Galactarate [cytosol] | several | - | - | -
Galactitol transport via PEP:Pyr PTS | Phosphoenolpyruvate [cytosol] + Galactitol [extracellular space] → Galactitol 1-phosphate [cytosol] + Pyruvate [cytosol] | several | - | - | -
D-glucose transport via ABC system | ATP [cytosol] + H2O [cytosol] + D-Glucose [extracellular space] → ADP [cytosol] + D-Glucose [cytosol] + H+ [cytosol] + Phosphate [cytosol] | several | 3.6.3.17 | WP_092498166.1 and WP_092500075.1 and WP_092500875.1 | -
Glycine transport via ABC system | ATP [cytosol] + H2O [cytosol] + Glycine [periplasm] → ADP [cytosol] + Glycine [cytosol] + H+ [cytosol] + Phosphate [cytosol] | several | - | WP_092500443.1 and WP_092500444.1 and WP_092500445.1 and WP_092500446.1 | -
Glycine betaine transport via proton symport, reversible | Glycine betaine [extracellular space] + H+ [extracellular space] ⇌ Glycine betaine [cytosol] + H+ [cytosol] | several | - | - | -
Hexadecanoate transport via proton symport | H+ [periplasm] + Hexadecanoate (n-C16:0) [periplasm] → H+ [cytosol] + Hexadecanoate (n-C16:0) [cytosol] | several | - | WP_092501362.1 | -
Potassium transport via uniport (facilitated diffusion) | Potassium [extracellular space] → Potassium [cytosol] | several | - | WP_092500954.1 | -
D malate transport in via proton symport | H+ [extracellular space] + D-Malate [extracellular space] → H+ [cytosol] + D-Malate [cytosol] | several | - | - | -
Maltose transport via ABC system | ATP [cytosol] + H2O [cytosol] + Maltose [extracellular space] → ADP [cytosol] + H+ [cytosol] + Maltose [cytosol] + Phosphate [cytosol] | several | 3.6.3.19 | WP_092498166.1 and WP_092500075.1 and WP_092500875.1 | -
MALTHPabc | ATP [cytosol] + H2O [cytosol] + Maltoheptaose [extracellular space] → ADP [cytosol] + H+ [cytosol] + Maltoheptaose [cytosol] + Phosphate [cytosol] | several | - | WP_092498166.1 and WP_092500075.1 and WP_092500875.1 | -
Magnesium transport in/out via permease (no H+) | Magnesium [extracellular space] → Magnesium [cytosol] | several | - | WP_092499621.1 | -
Ammonia ireversible transport (periplasm) | H+ [periplasm] + Ammonium [periplasm] → H+ [cytosol] + Ammonium [cytosol] | several | - | WP_092497430.1 | -
Phosphate transport via ABC system | ATP [cytosol] + H2O [cytosol] + Phosphate [extracellular space] → ADP [cytosol] + H+ [cytosol] + 2 Phosphate [cytosol] | several | 3.6.3.27 | WP_092501295.1 | -
Phosphate transport in/out via three Na+ symporter | 3 Sodium [extracellular space] + Phosphate [extracellular space] → 3 Sodium [cytosol] + Phosphate [cytosol] | several | - | WP_092497779.1 | -
Putrescine transport via ABC system | ATP [cytosol] + H2O [cytosol] + Putrescine [extracellular space] → ADP [cytosol] + H+ [cytosol] + Phosphate [cytosol] + Putrescine [cytosol] | several | 3.6.3.31 | (WP_092497689.1 and WP_092497691.1 and WP_092498312.1 and WP_092498314.1) or (WP_092501315.1 and WP_092501316.1 and WP_092501317.1 and WP_092501318.1) | -
Raffinose transport in via proton symport | H+ [extracellular space] + Raffinose [extracellular space] → H+ [cytosol] + Raffinose [cytosol] | several | - | - | -
D-ribose transport via ABC system | ATP [cytosol] + H2O [cytosol] + D-Ribose [extracellular space] → ADP [cytosol] + H+ [cytosol] + Phosphate [cytosol] + D-Ribose [cytosol] | several | 3.6.3.17 | WP_092498166.1 and WP_092500075.1 and WP_092500875.1 | -
L-rhamnose transport (ATP-dependent) | ATP [cytosol] + H2O [cytosol] + L-Rhamnose [extracellular space] → ADP [cytosol] + H+ [cytosol] + Phosphate [cytosol] + L-Rhamnose [cytosol] | several | - | WP_092500749.1 and WP_092501177.1 and WP_092501184.1 and WP_092501185.1 and WP_092501186.1 | -
Sulfate transport in via proton symport | H+ [extracellular space] + Sulfate [extracellular space] → H+ [cytosol] + Sulfate [cytosol] | several | - | WP_092500085.1 | -
Spermidine transport via ABC system | ATP [cytosol] + H2O [cytosol] + Spermidine [extracellular space] → ADP [cytosol] + H+ [cytosol] + Phosphate [cytosol] + Spermidine [cytosol] | several | 3.6.3.31 | WP_092501315.1 and WP_092501316.1 and WP_092501317.1 and WP_092501318.1 | -
Sulfur diffusion | Sulfur [extracellular space] ⇌ Sulfur [cytosol] | several | - | none (spontaneous) | -
Sulfate transport via ABC system | ATP [cytosol] + H2O [cytosol] + Sulfate [extracellular space] → ADP [cytosol] + H+ [cytosol] + Phosphate [cytosol] + Sulfate [cytosol] | several | 3.6.3.25 | WP_092500085.1 | -
Tartrate/succinate antiporter | Succinate [cytosol] + L-tartrate [extracellular space] ⇌ L-tartrate [cytosol] + Succinate [extracellular space] | several | - | - | -
Trehalose  transport via ABC system | ATP [cytosol] + H2O [cytosol] + Trehalose [extracellular space] → ADP [cytosol] + H+ [cytosol] + Phosphate [cytosol] + Trehalose [cytosol] | several | - | WP_092498166.1 and WP_092500075.1 and WP_092500875.1 | -
Trehalose transport via PEP:Pyr PTS | Phosphoenolpyruvate [cytosol] + Trehalose [extracellular space] → Pyruvate [cytosol] + Alpha,alpha'-Trehalose 6-phosphate [cytosol] | several | 2.7.1.69 | - | -
Thiosulfate transport via ABC system | ATP [cytosol] + H2O [cytosol] + Thiosulfate [extracellular space] → ADP [cytosol] + H+ [cytosol] + Phosphate [cytosol] + Thiosulfate [cytosol] | several | 3.6.3.25 | WP_092500085.1 | -
Tetradecanoate transport via proton symport | H+ [periplasm] + Tetradecanoate (n-C14:0) [periplasm] → H+ [cytosol] + Tetradecanoate (n-C14:0) [cytosol] | several | - | WP_092500513.1 | -
Xanthine transport in via proton symport | H+ [extracellular space] + Xanthine [extracellular space] → H+ [cytosol] + Xanthine [cytosol] | several | - | WP_092499586.1 | -
D-xylose transport via ABC system | ATP [cytosol] + H2O [cytosol] + D-Xylose [extracellular space] → ADP [cytosol] + H+ [cytosol] + Phosphate [cytosol] + D-Xylose [cytosol] | several | - | (WP_092498166.1 and WP_092500075.1 and WP_092500875.1) or (WP_092500200.1 and WP_092500786.1 and WP_092500787.1) or (WP_092500749.1 and WP_092501177.1 and WP_092501184.1 and WP_092501185.1 and WP_092501186.1) | -

Genes: WP_092500765.1, WP_092498342.1, WP_092500513.1, WP_092500905.1, WP_092500289.1, WP_092498166.1, WP_092500075.1, WP_092500875.1, WP_092500443.1, WP_092500444.1, WP_092500445.1, WP_092500446.1, WP_092501362.1, WP_092500954.1, WP_092499621.1, WP_092497430.1, WP_092501295.1, WP_092497779.1, WP_092497689.1, WP_092497691.1, WP_092498312.1, WP_092498314.1, WP_092501315.1, WP_092501316.1, WP_092501317.1, WP_092501318.1, WP_092500749.1, WP_092501177.1, WP_092501184.1, WP_092501185.1, WP_092501186.1, WP_092500085.1, WP_092499586.1, WP_092500200.1, WP_092500786.1, WP_092500787.1

Subsystem: Transport